L-serine biosynthesis in Prochlorococcus marinus str. MIT 9303

Class: Amino-acid biosynthesis. Proteins placed by automatic annotation (unreviewed entries).

Sub-pathway: L-serine from 3-phospho-D-glycerate
Step 1 of 3: phosphoglycerate dehydrogenase (EC 1.1.1.95); 2-oxoglutarate reductase (EC 1.1.1.399). Genes: serA (P9303_05241, A2C716)
  (2R)-3-phosphoglycerate + NAD(+) = 3-phosphooxypyruvate + NADH + H(+) [RHEA:12641]
  (R)-2-hydroxyglutarate + NAD(+) = 2-oxoglutarate + NADH + H(+) [RHEA:49612]
